One subsystem of EMBL GEMs Hippea alviniae EP5 r, a genome-scale metabolic model of Hippea alviniae EP5 r: 6 reactions and 2 genes.
The model file names no subsystems; reactions are grouped by the subsystem or pathway that their identifiers have in BiGG, VMH, KEGG or MetaCyc, so a group may be only a fragment of its pathway.

1. Lysine oxygenase, EC 1.13.12.2
   L-Lysine + O2 => CO2 + H+ + H2O + 5-Aminopentanamide  (cytosol)

2. APENTAMAH, EC 3.5.1.30
   H2O + 5-Aminopentanamide => 5-Aminopentanoate + Ammonia  (cytosol)

3. 5-aminopentanoate:2-oxoglutarate aminotransferase, EC 2.6.1.48
   2-Oxoglutarate + 5-Aminopentanoate <=> L-Glutamate + 5-Oxopentanoate  (cytosol)

4. Glutarate-semialdehyde:NAD+ oxidoreductase, EC 1.2.1.20
   H2O + NAD+ + 5-Oxopentanoate => 2 H+ + NADH + Glutarate  (cytosol)
   Genes: WP_033378650.1

5. Glutaryl-CoA synthetase, EC 6.2.1.6
   ATP + CoA + Glutarate => ADP + Phosphate + Glutaryl-CoA  (cytosol)
   Genes: WP_022671370.1

6. Glutaryl-CoA dehydrogenase (citosol), EC 1.3.99.7
   FAD + H+ + Glutaryl-CoA => Crotonoyl-CoA + CO2 + FADH2  (cytosol)

Subsystem: Lysine metabolism